EMBL GEMs Streptomyces thermoautotrophicus UBT1: Threonine and Lysine Metabolism
Organism: Streptomyces thermoautotrophicus UBT1
13 reactions and 19 genes.
The model file names no subsystems; reactions are grouped by the subsystem or pathway that their identifiers have in BiGG, VMH, KEGG or MetaCyc, so a group may be only a fragment of its pathway.

1. Aspartate kinase, EC 2.7.2.4
   L-Aspartate + ATP ⇌ 4-Phospho-L-aspartate + ADP  (cytosol)
   Genes: WP_066883527.1 or WP_066887970.1

2. Aspartate-semialdehyde dehydrogenase, EC 1.2.1.11
   L-Aspartate 4-semialdehyde + NADP+ + Phosphate ⇌ 4-Phospho-L-aspartate + H+ + NADPH  (cytosol)
   Genes: WP_079101973.1

3. L-allo-threonine dehydrogenase, EC 1.1.1.381
   L-Allo-threonine + NADP+ ⇌ L-2-Amino-3-oxobutanoate + H+ + NADPH  (cytosol)
   Genes: WP_066883271.1 or WP_067068389.1

4. Homoserine dehydrogenase (NADPH), EC 1.1.1.3
   L-Homoserine + NADP+ ⇌ L-Aspartate 4-semialdehyde + H+ + NADPH  (cytosol)
   Genes: WP_066885003.1

5. Dihydrodipicolinate synthase
   L-Aspartate 4-semialdehyde + Pyruvate → 2,3-Dihydrodipicolinate + H+ + 2 H2O  (cytosol)
   Genes: WP_066885570.1

6. Dihydrodipicolinate reductase (NADPH), EC 1.3.1.26
   2,3-Dihydrodipicolinate + H+ + NADPH → NADP+ + 2,3,4,5-Tetrahydrodipicolinate  (cytosol)
   Genes: WP_066891374.1

7. Tetrahydrodipicolinate succinylase, EC 2.3.1.117
   H2O + Succinyl-CoA + 2,3,4,5-Tetrahydrodipicolinate → CoA + N-Succinyl-2-L-amino-6-oxoheptanedioate  (cytosol)
   Genes: WP_066884451.1

8. Succinyldiaminopimelate transaminase, EC 2.6.1.17
   2-Oxoglutarate + N-Succinyl-LL-2,6-diaminoheptanedioate ⇌ L-Glutamate + N-Succinyl-2-L-amino-6-oxoheptanedioate  (cytosol)
   Genes: WP_067068510.1 or WP_067071464.1

9. Homoserine kinase, EC 2.7.1.39
   ATP + L-Homoserine → ADP + H+ + O-Phospho-L-homoserine  (cytosol)
   Genes: WP_066885012.1

10. Threonine synthase, EC 4.2.3.1
   H2O + O-Phospho-L-homoserine → Phosphate + L-Threonine  (cytosol)
   Genes: WP_066891309.1 or WP_079046309.1

11. Succinyl-diaminopimelate desuccinylase, EC 3.5.1.18
   H2O + N-Succinyl-LL-2,6-diaminoheptanedioate → LL-2,6-Diaminoheptanedioate + Succinate  (cytosol)
   Genes: WP_066884453.1 or WP_079046250.1

12. Diaminopimelate epimerase, EC 5.1.1.7
   LL-2,6-Diaminoheptanedioate ⇌ Meso-2,6-Diaminoheptanedioate  (cytosol)
   Genes: WP_066885639.1

13. Diaminopimelate decarboxylase, EC 4.1.1.20
   Meso-2,6-Diaminoheptanedioate + H+ → CO2 + L-Lysine  (cytosol)
   Genes: WP_066885000.1 or WP_067070697.1

Genes: WP_079101973.1, WP_066883527.1, WP_066887970.1, WP_066883271.1, WP_067068389.1, WP_066885000.1, WP_067070697.1, WP_066885639.1, WP_066891374.1, WP_066885570.1, WP_066885003.1, WP_066885012.1, WP_066884453.1, WP_079046250.1, WP_067068510.1, WP_067071464.1, WP_066884451.1, WP_066891309.1, WP_079046309.1